Organism: Gibbsiella quercinecans. Proteins placed by automatic annotation (unreviewed entries).

Sub-pathway: menaquinol from 1,4-dihydroxy-2-naphthoate
Step 1 of 2: 1,4-dihydroxy-2-naphthoate polyprenyltransferase (EC 2.5.1.74). Genes: menA (AWC35_12145, A0A250B1R5)
  an all-trans-polyprenyl diphosphate + 1,4-dihydroxy-2-naphthoate + H(+) = a 2-demethylmenaquinol + CO2 + diphosphate [RHEA:26478]
Step 2 of 2: demethylmenaquinone methyltransferase (EC 2.1.1.163); 2-methoxy-6-polyprenyl-1,4-benzoquinol methylase (EC 2.1.1.201). Genes: ubiE (AWC35_10285, A0A250B0U8)
  a 2-demethylmenaquinol + S-adenosyl-L-methionine = a menaquinol + S-adenosyl-L-homocysteine + H(+) [RHEA:42640]
  a 2-methoxy-6-(all-trans-polyprenyl)benzene-1,4-diol + S-adenosyl-L-methionine = a 5-methoxy-2-methyl-3-(all-trans-polyprenyl)benzene-1,4-diol + S-adenosyl-L-homocysteine + H(+) [RHEA:28286]

Not placed at a step:
Member: o-succinylbenzoate synthase (EC 4.2.1.113). Genes: menC (AWC35_19845, A0A250B587)
  (1R,6R)-6-hydroxy-2-succinyl-cyclohexa-2,4-diene-1-carboxylate = 2-succinylbenzoate + H2O [RHEA:10196]
Member: 2-succinyl-5-enolpyruvyl-6-hydroxy-3-cyclohexene-1-carboxylic-acid synthase (EC 2.2.1.9). Genes: menD (AWC35_19830, A0A250B5N4)
  isochorismate + 2-oxoglutarate + H(+) = 5-enolpyruvoyl-6-hydroxy-2-succinyl-cyclohex-3-ene-1-carboxylate + CO2 [RHEA:25593]
Member: 2-succinyl-6-hydroxy-2,4-cyclohexadiene-1-carboxylate synthase (EC 4.2.99.20). Genes: menH (AWC35_19835, A0A250B5Q2)
  5-enolpyruvoyl-6-hydroxy-2-succinyl-cyclohex-3-ene-1-carboxylate = (1R,6R)-6-hydroxy-2-succinyl-cyclohexa-2,4-diene-1-carboxylate + pyruvate [RHEA:25597]
Member: 1,4-dihydroxy-2-naphthoyl-CoA hydrolase (EC 3.1.2.28). Genes: menI (AWC35_23065, A0A250B741)
  1,4-dihydroxy-2-naphthoyl-CoA + H2O = 1,4-dihydroxy-2-naphthoate + CoA + H(+) [RHEA:26309]
Member: 1,4-dihydroxy-2-naphthoyl-CoA synthase (EC 4.1.3.36). Genes: menB (AWC35_19840, A0A250B5J5)
  2-succinylbenzoyl-CoA + H(+) = 1,4-dihydroxy-2-naphthoyl-CoA + H2O [RHEA:26562]

Pathway: menaquinone biosynthesis (quinol/quinone metabolism) in Gibbsiella quercinecans.
